Pantothenate/CoA biosynthesis in Paracholeplasma brassicae O502

Genome GCF_000967915.1 (Mycoplasmota); 2 of 13 orthologous groups present.

- CoaD, Phosphopantetheine adenylyltransferase (COG0669; EC 2.7.7.3): BN853_RS03065 (WP_052591187.1, 180 aa)
  (R)-4'-phosphopantetheine + ATP + H(+) = 3'-dephospho-CoA + diphosphate
- CoaE, Dephospho-CoA kinase (COG0237; EC 2.7.1.24): BN853_RS03280 (WP_030004523.1, 195 aa)
  3'-dephospho-CoA + ATP = ADP + CoA + H(+)
Not found in this genome: PanB (COG0413), PanE (COG1893), PanD (COG0853), GadA (COG0076), PanC (COG0414), aPPS (COG1701), CoaA (COG1072), PanK (COG5146), PoK (COG1829), CoaBC (COG0452), CAB4 (COG1019)
